Organism: Prasinoderma coloniale
Source: MapMan bin assignment (PLAZA 5.0)

Formylmethionine deformylase (2):
PRCOL_00006240, PRCOL_00005209

MapMan bin: Protein biosynthesis > organelle machinery > peptide deformylation
Identifier: 17.7.6
Parent bin: Protein biosynthesis > organelle machinery
Child terms with annotated genes: Protein biosynthesis > organelle machinery > peptide deformylation > formylmethionine deformylase (PDF) (2)
